Allograft rejection - Globicephala melas (long-finned pilot whale)
KEGG pathway gmf05330
Organism: Globicephala melas (long-finned pilot whale) (Eukaryotes > Animals > Mammals > Artiodactyla)
Derived from the reference map by orthology, which does not show that the pathway is active here.
Class: Human Diseases > Immune disease

Allograft rejection is the consequence of the recipient's alloimmune response to nonself antigens expressed by donor tissues. After transplantation of organ allografts, there are two pathways of antigen presentation. In the direct pathway, recipient T cells react to intact allogeneic MHC molecules expressed on the surface of donor cells. This pathway would activate host CD4 or CD8 T cells. In contrast, donor MHC molecules (and all other proteins) shed from the graft can be taken up by host APCs and presented to recipient T cells in the context of self-MHC molecules - the indirect pathway. Such presentation activates predominantly CD4 T cells. A direct cytotoxic T-cell attack on graft cells can be made only by T cells that recognize the graft MHC molecules directly. Nontheless, T cells with indirect allospecificity can contribute to graft rejection by activating macrophages, which cause tissue injury and fibrosis, and are also likely to be important in the development of an alloantibody response to graft.

Interactions and regulation (reference wiring, genes placed by orthology)
  CD80/CD86 activates CD28.
  FASLG activates FAS.
  CD40LG activates CD40.

Genes
  TNF (115849411): (RefSeq) tumor necrosis factor [K03156]
  CD40 (115848219): tumor necrosis factor receptor superfamily member 5 [K03160]
  CD40LG (115846356): tumor necrosis factor ligand superfamily member 5 [K03161]
  FASLG (115863129): tumor necrosis factor ligand superfamily member 6 [K04389]
  FAS (115857754): tumor necrosis factor receptor superfamily member 6 [K04390]
  IFNG (115858733): (RefSeq) interferon gamma [K04687]
  IL12A (115844883): (RefSeq) interleukin-12 subunit alpha [K05406]
  CD80 (115853722): CD80 antigen [K05412]
  CD86 (115854182): CD86 antigen [K05413]
  IL12B (115844291): (RefSeq) interleukin-12 subunit beta [K05425]
  IL5 (115860157): (RefSeq) interleukin-5 [K05428]
  IL2 (115857330): (RefSeq) interleukin-2 [K05429]
  IL4 (115860150): (RefSeq) interleukin-4 [K05430]
  IL10 (115861770): (RefSeq) interleukin-10 [K05443]
  CD28 (115851815): CD28 antigen [K06470]
  115849437: BOLA class I histocompatibility antigen, alpha chain BL3-7-like isoform X1 [K06751]
  PRF1 (115856335): perforin 1 [K07818]
